Organism: Kutzneria viridogrisea DSM 43870. Proteins placed by automatic annotation (unreviewed entries).

Other members. Genes: efp (KALB_2747, W5W5U7)

Pathway: polypeptide chain elongation (protein biosynthesis) in Kutzneria viridogrisea DSM 43870.
